Pyridoxal phosphate biosynthesis in Methylocaldum marinum S8

Genome GCF_003584645.1 (Gammaproteobacteria); 4 of 8 orthologous groups present.

- PdxB, 4-phosphoerythronate dehydrogenase (COG1052; EC 1.1.1.290): sS8_RS03535 (WP_119628444.1, 66 aa), sS8_RS03545 (WP_119628446.1, 227 aa), sS8_RS07135 (WP_119629042.1, 323 aa), sS8_RS15055 (WP_119630326.1, 402 aa)
- dxs, Deoxyxylulose-5-phosphate synthase (COG1154; EC 2.2.1.7): sS8_RS07595 (WP_119629120.1, 639 aa)
- pdxA, 4-hydroxy-L-threonine phosphate dehydrogenase PdxA (COG1995; EC 1.1.1.262): sS8_RS19380 (WP_119631202.1, 332 aa)
- pdxJ, Pyridoxine 5'-phosphate synthase PdxJ (COG0854; EC 2.6.99.2): sS8_RS27150 (WP_179952438.1, 249 aa)
Not found in this genome: pdxK (COG2240), pdxH (COG0259), SNZ1 (COG0214), SNZ2 (COG0311)
